Type IV secretion system in Ferroglobus placidus DSM 10642

Genome GCF_000025505.1 (Euryarchaeota); 3 of 18 orthologous groups present.

- VirB4, Type IV secretion system ATPase VirB4 (COG3451): FERP_RS02260 (WP_012964971.1, 604 aa)
- VirB11, Type IV secretion system ATPase VirB11/Archaellum biosynthesis ATPase ArlI/FlaI (COG0630): FERP_RS01280 (WP_012964781.1, 508 aa), FERP_RS03920 (WP_012965295.1, 516 aa), FERP_RS07120 (WP_012965925.1, 512 aa), FERP_RS07275 (WP_012965956.1, 548 aa), FERP_RS07640 (WP_012966024.1, 521 aa), FERP_RS13605 (WP_012965097.1, 1028 aa)
- VirD4, Type IV secretion/DNA transfer system ATPase VirD4/TraG/TraD (COG3505): FERP_RS02180 (WP_148212093.1, 584 aa), FERP_RS12905 (WP_012964969.1, 937 aa)
Not found in this genome: VirB1 (COG6031), VirB2 (COG3838), VirB3 (COG3702), VirB5 (COG6032), VirB6 (COG3704), VirB7 (COG6033), VirB8 (COG3736), VirB9 (COG3504), VirB10 (COG2948), VirD2 (COG3843), VirJ (COG3946), TraF (COG4959), TrbD (COG5268), TrbF (COG3701), TrbL (COG3846)
